Transport, Inner Membrane in Enterovibrio calviensis DSM 14347 (part 1 of 2)
Subsystem of EMBL GEMs Enterovibrio calviensis DSM 14347, a genome-scale metabolic model of Enterovibrio calviensis DSM 14347. It holds 208 reactions and 133 genes.
The model file names no subsystems; reactions are grouped by the subsystem or pathway that their identifiers have in BiGG, VMH, KEGG or MetaCyc, so a group may be only a fragment of its pathway.

1. (R)-Propane-1,2-diol facilitated transport (periplasm)
   (R)-Propane-1,2-diol [periplasm] ⇌ (R)-Propane-1,2-diol [cytosol]

2. (S)-Propane-1,2-diol facilitated transport (periplasm)
   (S)-Propane-1,2-diol [periplasm] ⇌ (S)-Propane-1,2-diol [cytosol]

3. 2,3-diaminopropionate transport in via proton symport
   2,3-diaminopropionate [periplasm] + H+ [periplasm] → 2,3-diaminopropionate [cytosol] + H+ [cytosol]

4. 2-Acyl-sn-glycero-3-phosphatidate (n-C12:0) transporter via facilitated diffusion (periplasm)
   2-dodecanoyl-sn-glycerol 3-phosphate [periplasm] → 2-dodecanoyl-sn-glycerol 3-phosphate [cytosol]

5. 2-Acyl-sn-glycero-3-phosphatidate (n-C14:0) transporter via facilitated diffusion (periplasm)
   2-tetradecanoyl-sn-glycerol 3-phosphate [periplasm] → 2-tetradecanoyl-sn-glycerol 3-phosphate [cytosol]

6. 2-Acyl-sn-glycero-3-phosphatidate (n-C14:1) transporter via facilitated diffusion (periplasm)
   2-tetradec-7-enoyl-sn-glycerol 3-phosphate [periplasm] → 2-tetradec-7-enoyl-sn-glycerol 3-phosphate [cytosol]

7. 2-Acyl-sn-glycero-3-phosphatidate (n-C16:0) transporter via facilitated diffusion (periplasm)
   2-hexadecanoyl-sn-glycerol 3-phosphate [periplasm] → 2-hexadecanoyl-sn-glycerol 3-phosphate [cytosol]

8. 2-Acyl-sn-glycero-3-phosphatidate (n-C16:1) transporter via facilitated diffusion (periplasm)
   2-hexadec-9-enoyl-sn-glycerol 3-phosphate [periplasm] → 2-hexadec-9-enoyl-sn-glycerol 3-phosphate [cytosol]

9. 2-Acyl-sn-glycero-3-phosphatidate (n-C18:0) transporter via facilitated diffusion (periplasm)
   2-octadecanoyl-sn-glycerol 3-phosphate [periplasm] → 2-octadecanoyl-sn-glycerol 3-phosphate [cytosol]

10. 2-Acyl-sn-glycero-3-phosphatidate (n-C18:1) transporter via facilitated diffusion (periplasm)
   2-octadec-11-enoyl-sn-glycerol 3-phosphate [periplasm] → 2-octadec-11-enoyl-sn-glycerol 3-phosphate [cytosol]

11. 2-Acyl-sn-glycero-3-phosphoethanolamine (n-C12:0) transporter via facilitated diffusion (periplasm)
   2-Acyl-sn-glycero-3-phosphoethanolamine (n-C12:0) [periplasm] → 2-Acyl-sn-glycero-3-phosphoethanolamine (n-C12:0) [cytosol]

12. 2-Acyl-sn-glycero-3-phosphoethanolamine (n-C14:0) transporter via facilitated diffusion (periplasm)
   2-Acyl-sn-glycero-3-phosphoethanolamine (n-C14:0) [periplasm] → 2-Acyl-sn-glycero-3-phosphoethanolamine (n-C14:0) [cytosol]

13. 2-Acyl-sn-glycero-3-phosphoethanolamine (n-C14:1) transporter via facilitated diffusion (periplasm)
   2-Acyl-sn-glycero-3-phosphoethanolamine (n-C14:1) [periplasm] → 2-Acyl-sn-glycero-3-phosphoethanolamine (n-C14:1) [cytosol]

14. 2-Acyl-sn-glycero-3-phosphoethanolamine (n-C16:0) transporter via facilitated diffusion (periplasm)
   2-Acyl-sn-glycero-3-phosphoethanolamine (n-C16:0) [periplasm] → 2-Acyl-sn-glycero-3-phosphoethanolamine (n-C16:0) [cytosol]

15. 2-Acyl-sn-glycero-3-phosphoethanolamine (n-C16:1) transporter via facilitated diffusion (periplasm)
   2-Acyl-sn-glycero-3-phosphoethanolamine (n-C16:1) [periplasm] → 2-Acyl-sn-glycero-3-phosphoethanolamine (n-C16:1) [cytosol]

16. 2-Acyl-sn-glycero-3-phosphoethanolamine (n-C18:0) transporter via facilitated diffusion (periplasm)
   2-Acyl-sn-glycero-3-phosphoethanolamine (n-C18:0) [periplasm] → 2-Acyl-sn-glycero-3-phosphoethanolamine (n-C18:0) [cytosol]

17. 2-Acyl-sn-glycero-3-phosphoethanolamine (n-C18:1) transporter via facilitated diffusion (periplasm)
   2-Acyl-sn-glycero-3-phosphoethanolamine (n-C18:1) [periplasm] → 2-Acyl-sn-glycero-3-phosphoethanolamine (n-C18:1) [cytosol]

18. 2-Acyl-sn-glycero-3-phosphoglycerol (n-C12:0) transporter via facilitated diffusion (periplasm)
   2-Acyl-sn-glycero-3-phosphoglycerol (n-C12:0) [periplasm] → 2-Acyl-sn-glycero-3-phosphoglycerol (n-C12:0) [cytosol]

19. 2-Acyl-sn-glycero-3-phosphoglycerol (n-C14:0) transporter via facilitated diffusion (periplasm)
   2-Acyl-sn-glycero-3-phosphoglycerol (n-C14:0) [periplasm] → 2-Acyl-sn-glycero-3-phosphoglycerol (n-C14:0) [cytosol]

20. 2-Acyl-sn-glycero-3-phosphoglycerol (n-C14:1) transporter via facilitated diffusion (periplasm)
   2-Acyl-sn-glycero-3-phosphoglycerol (n-C14:1) [periplasm] → 2-Acyl-sn-glycero-3-phosphoglycerol (n-C14:1) [cytosol]

21. 2-Acyl-sn-glycero-3-phosphoglycerol (n-C16:0) transporter via facilitated diffusion (periplasm)
   2-Acyl-sn-glycero-3-phosphoglycerol (n-C16:0) [periplasm] → 2-Acyl-sn-glycero-3-phosphoglycerol (n-C16:0) [cytosol]

22. 2-Acyl-sn-glycero-3-phosphoglycerol (n-C16:1) transporter via facilitated diffusion (periplasm)
   2-Acyl-sn-glycero-3-phosphoglycerol (n-C16:1) [periplasm] → 2-Acyl-sn-glycero-3-phosphoglycerol (n-C16:1) [cytosol]

23. 2-Acyl-sn-glycero-3-phosphoglycerol (n-C18:0) transporter via facilitated diffusion (periplasm)
   2-Acyl-sn-glycero-3-phosphoglycerol (n-C18:0) [periplasm] → 2-Acyl-sn-glycero-3-phosphoglycerol (n-C18:0) [cytosol]

24. 2-Acyl-sn-glycero-3-phosphoglycerol (n-C18:1) transporter via facilitated diffusion (periplasm)
   2-Acyl-sn-glycero-3-phosphoglycerol (n-C18:1) [periplasm] → 2-Acyl-sn-glycero-3-phosphoglycerol (n-C18:1) [cytosol]

25. D Glycerate 2 phosphate phosphate antiporter periplasm
   Phosphate [cytosol] + D-Glycerate 2-phosphate [periplasm] → D-Glycerate 2-phosphate [cytosol] + Phosphate [periplasm]

26. 3 Phospho D glycerate phosphate antiporter periplasm
   Phosphate [cytosol] + 3-Phospho-D-glycerate [periplasm] → 3-Phospho-D-glycerate [cytosol] + Phosphate [periplasm]

27. 4-hydroxybenzoaldehyde transport in via proton symport  (periplasm)
   H+ [periplasm] + 4-Hydroxybenzaldehyde [periplasm] → H+ [cytosol] + 4-Hydroxybenzaldehyde [cytosol]

28. 4 hydroxyphenylacetate transport in via proton symport periplasm
   H+ [periplasm] + 4-Hydroxyphenylacetate [periplasm] → H+ [cytosol] + 4-Hydroxyphenylacetate [cytosol]
   Genes: WP_028025691.1

29. 4-hydroxy-L-threonine transport
   H+ [periplasm] + 4-Hydroxy-L-threonine [periplasm] ⇌ 4-Hydroxy-L-threonine [cytosol] + H+ [cytosol]

30. 5-Dehydro-D-gluconate transport via proton symport, reversible (periplasm)
   5-Dehydro-D-gluconate [periplasm] + H+ [periplasm] ⇌ 5-Dehydro-D-gluconate [cytosol] + H+ [cytosol]

31. Acetaldehyde reversible transport (periplasm)
   Acetaldehyde [periplasm] ⇌ Acetaldehyde [cytosol]
   Genes: none (spontaneous)

32. N-Acetyl-D-glucosamine transport via PEP:Pyr PTS  (periplasm)
   Phosphoenolpyruvate [cytosol] + N-Acetyl-D-glucosamine [periplasm] → N-Acetyl-D-glucosamine 6-phosphate [cytosol] + Pyruvate [cytosol]
   Genes: (WP_028024726.1 and WP_028024967.1) or (WP_017009306.1 and WP_028024170.1 and WP_028024726.1) or (WP_028022296.1 and WP_028024725.1 and WP_028024726.1) or (WP_017009306.1 and WP_028024170.1 and WP_028024725.1 and WP_028024726.1)

33. Pyruvate reversible transport via proton symport (periplasm)
   H+ [periplasm] + Pyruvate [periplasm] ⇌ H+ [cytosol] + Pyruvate [cytosol]
   Genes: WP_028024501.1

34. Cisaconitate transport periplasm
   Cis-Aconitate [periplasm] → Cis-Aconitate [cytosol]

35. O-Acetyl-L-serine export via facilitated transport
   O-Acetyl-L-serine [cytosol] → O-Acetyl-L-serine [periplasm]
   Genes: WP_028021743.1 or WP_028021842.1 or WP_028025925.1

36. Acetate reversible transport via proton symport (periplasm)
   Acetate [periplasm] + H+ [periplasm] ⇌ Acetate [cytosol] + H+ [cytosol]
   Genes: WP_028024501.1

37. Na+/Acetate symport (periplasm)
   Acetate [periplasm] + Sodium [periplasm] ⇌ Acetate [cytosol] + Sodium [cytosol]
   Genes: WP_028024501.1

38. Adenine transport via proton symport (reversible) (periplasm)
   Adenine [periplasm] + H+ [periplasm] ⇌ Adenine [cytosol] + H+ [cytosol]
   Genes: WP_028022651.1 or WP_028022733.1 or WP_028023661.1

39. Adenosine transport in via proton symport (periplasm)
   Adenosine [periplasm] + H+ [periplasm] ⇌ Adenosine [cytosol] + H+ [cytosol]

40. D-alanyl-D-alanine (DalaDala) transport via ABC system (periplasm)
   ATP [cytosol] + H2O [cytosol] + D-Alanyl-D-alanine [periplasm] → ADP [cytosol] + D-Alanyl-D-alanine [cytosol] + H+ [cytosol] + Phosphate [cytosol]
   Genes: (WP_028022721.1 and WP_028025741.1 and WP_028025743.1 and WP_028025744.1 and WP_028025745.1) or (WP_028025741.1 and WP_028025742.1 and WP_028025743.1 and WP_028025744.1 and WP_028025745.1)

41. L-alanine transport in via sodium symport (periplasm)
   L-Alanine [periplasm] + Sodium [periplasm] → L-Alanine [cytosol] + Sodium [cytosol]
   Genes: WP_028023873.1

42. L-arabinose transport via proton symport (periplasm)
   L-Arabinose [periplasm] + H+ [periplasm] ⇌ L-Arabinose [cytosol] + H+ [cytosol]

43. Arsenite transporter via sodium antiport (periplasm)
   Arsenite [cytosol] + Sodium [periplasm] → Sodium [cytosol] + Arsenite [periplasm]
   Genes: WP_028025721.1

44. L-aspartate transport via ABC system (periplasm), EC 3.6.3.21
   ATP [cytosol] + H2O [cytosol] + L-Aspartate [periplasm] → ADP [cytosol] + L-Aspartate [cytosol] + H+ [cytosol] + Phosphate [cytosol]
   Genes: WP_028023284.1 and WP_028023285.1 and WP_028023286.1 and WP_028023287.1

45. L-asparate transport via proton symport (3 H) (periplasm)
   L-Aspartate [periplasm] + 3 H+ [periplasm] → L-Aspartate [cytosol] + 3 H+ [cytosol]
   Genes: WP_028024506.1 or WP_028025369.1

46. L-aspartate transport in via proton symport (periplasm)
   L-Aspartate [periplasm] + H+ [periplasm] → L-Aspartate [cytosol] + H+ [cytosol]
   Genes: WP_028022873.1

47. Butanol transport via proton symport (periplasm)
   H+ [periplasm] + Butanol [periplasm] ⇌ H+ [cytosol] + Butanol [cytosol]

48. Butanesulfonate transport via ABC system (periplasm)
   ATP [cytosol] + H2O [cytosol] + Butanesulfonate [periplasm] → ADP [cytosol] + Butanesulfonate [cytosol] + H+ [cytosol] + Phosphate [cytosol]
   Genes: WP_028022168.1 and WP_028022169.1 and WP_028023463.1

49. Butyrate transport via proton symport, reversible (periplasm)
   Butyrate (n-C4:0) [periplasm] + H+ [periplasm] ⇌ Butyrate (n-C4:0) [cytosol] + H+ [cytosol]
   Genes: WP_028024501.1

50. Butyrate transport via sodium symport (periplasm)
   Butyrate (n-C4:0) [periplasm] + Sodium [periplasm] → Butyrate (n-C4:0) [cytosol] + Sodium [cytosol]
   Genes: WP_028024501.1

51. L-Cysteinylglycine (Cys-Gly) transport via ABC system (periplasm)
   ATP [cytosol] + H2O [cytosol] + Cys-Gly [periplasm] → ADP [cytosol] + Cys-Gly [cytosol] + H+ [cytosol] + Phosphate [cytosol]
   Genes: (WP_028022721.1 and WP_028025741.1 and WP_028025743.1 and WP_028025744.1 and WP_028025745.1) or (WP_028025741.1 and WP_028025742.1 and WP_028025743.1 and WP_028025744.1 and WP_028025745.1)

52. Choline transport via proton symport (periplasm)
   Choline [periplasm] + H+ [periplasm] → Choline [cytosol] + H+ [cytosol]
   Genes: WP_028021410.1 or WP_028024020.1 or WP_051563728.1 or WP_081796189.1

53. Chitobiose transport via PEP:Pyr PTS (periplasm)
   Phosphoenolpyruvate [cytosol] + N,N'-diacetylchitobiose [periplasm] → Diacetylchitobiose-6-phosphate [cytosol] + Pyruvate [cytosol]
   Genes: WP_028024725.1

54. CO2 transporter via diffusion (periplasm)
   CO2 [periplasm] ⇌ CO2 [cytosol]
   Genes: none (spontaneous)

55. D-cysteine uptake via ABC system (periplasm)
   ATP [cytosol] + H2O [cytosol] + D-Cysteine [periplasm] → ADP [cytosol] + D-Cysteine [cytosol] + H+ [cytosol] + Phosphate [cytosol]

56. D-lactate transport via proton symport (periplasm)
   H+ [periplasm] + D-Lactate [periplasm] ⇌ H+ [cytosol] + D-Lactate [cytosol]

57. Deoxy D ribose transport via proton symport periplasm
   H+ [periplasm] + Deoxyribose [periplasm] ⇌ H+ [cytosol] + Deoxyribose [cytosol]
   Genes: WP_035024266.1

58. 1-deoxy-d-xyluose transport
   H+ [periplasm] + 1-deoxy-D-xylulose [periplasm] → 1-deoxy-D-xylulose [cytosol] + H+ [cytosol]

59. Ethanesulfonate transport via ABC system (periplasm)
   ATP [cytosol] + H2O [cytosol] + Ethanesulfonate [periplasm] → ADP [cytosol] + Ethanesulfonate [cytosol] + H+ [cytosol] + Phosphate [cytosol]

60. Ethanol reversible transport via diffusion (periplasm)
   Ethanol [periplasm] ⇌ Ethanol [cytosol]
   Genes: none (spontaneous)

61. Fatty-acid--CoA ligase (isobutanoate transport via vectoral Co-A coupling)
   ATP [cytosol] + CoA [cytosol] + H+ [periplasm] + Isobutyrate [periplasm] → AMP [cytosol] + H+ [cytosol] + Diphosphate [cytosol] + Isobutyryl-CoA [cytosol]

62. Formaldehyde transport via diffusion (periplasm)
   Formaldehyde [periplasm] ⇌ Formaldehyde [cytosol]
   Genes: none (spontaneous)

63. Iron (II) transport via ABC system (GTP) (periplasm)
   GTP [cytosol] + H2O [cytosol] + Fe2+ [periplasm] → Fe2+ [cytosol] + GDP [cytosol] + H+ [cytosol] + Phosphate [cytosol]
   Genes: WP_028022987.1

64. Iron (III) transport via ABC system (GTP) (periplasm)
   GTP [cytosol] + H2O [cytosol] + Fe3+ [periplasm] → Fe3+ [cytosol] + GDP [cytosol] + H+ [cytosol] + Phosphate [cytosol]
   Genes: WP_028022987.1

65. Enterochelin transport2 via ABC system periplasm
   ATP [cytosol] + Enterochelin [cytosol] + H2O [cytosol] → ADP [cytosol] + H+ [cytosol] + Phosphate [cytosol] + Enterochelin [periplasm]
   Genes: WP_051563756.1

66. Ferrioxamine E fe transport via ABC system periplasm
   ATP [cytosol] + H2O [cytosol] + Ferrioxamine-E-fe [periplasm] → ADP [cytosol] + H+ [cytosol] + Phosphate [cytosol] + Ferrioxamine-E-fe [cytosol]

67. Ferrioxamine E facilitated transport periplasm
   Ferrioxamine-E [periplasm] ⇌ Ferrioxamine-E [cytosol]

68. Formamide transport
   Formamide [cytosol] ⇌ Formamide [periplasm]

69. D-fructose transport via PEP:Pyr PTS (periplasm)
   Phosphoenolpyruvate [cytosol] + D-Fructose [periplasm] → D-Fructose 1-phosphate [cytosol] + Pyruvate [cytosol]
   Genes: (WP_028023133.1 and WP_028024726.1 and WP_028025638.1) or (WP_028024725.1 and WP_028024726.1 and WP_028025638.1 and WP_028025640.1)

70. Fumarate transport via proton symport (3 H) (periplasm)
   Fumarate [periplasm] + 3 H+ [periplasm] → Fumarate [cytosol] + 3 H+ [cytosol]
   Genes: WP_028024506.1 or WP_028025339.1 or WP_028025369.1

71. Succinate:fumarate antiporter (periplasm)
   Succinate [cytosol] + Fumarate [periplasm] ⇌ Fumarate [cytosol] + Succinate [periplasm]
   Genes: WP_028024506.1 or WP_028025339.1 or WP_028025369.1

72. Succintate transport via proton symport (3 H) (periplasm)
   3 H+ [periplasm] + Succinate [periplasm] → 3 H+ [cytosol] + Succinate [cytosol]
   Genes: WP_028024506.1 or WP_028025369.1

73. Sn-glycerol-3-phosphocholine transport via ABC system (periplasm)
   ATP [cytosol] + H2O [cytosol] + Sn-Glycero-3-phosphocholine [periplasm] → ADP [cytosol] + Sn-Glycero-3-phosphocholine [cytosol] + H+ [cytosol] + Phosphate [cytosol]

74. Sn-glycerol-3-phosphoserine transport via ABC system (periplasm)
   ATP [cytosol] + H2O [cytosol] + Glycerophosphoserine [periplasm] → ADP [cytosol] + Glycerophosphoserine [cytosol] + H+ [cytosol] + Phosphate [cytosol]

75. D-galactonate transport via proton symport (periplasm)
   D-Galactonate [periplasm] + H+ [periplasm] → D-Galactonate [cytosol] + H+ [cytosol]

76. Galactitol transport via PEP:Pyr PTS (periplasm)
   Phosphoenolpyruvate [cytosol] + Galactitol [periplasm] → Galactitol 1-phosphate [cytosol] + Pyruvate [cytosol]

77. D-galacturonate transport via proton symport, reversible (periplasm)
   D-Galacturonate [periplasm] + H+ [periplasm] ⇌ D-Galacturonate [cytosol] + H+ [cytosol]

78. D-glucose transport via ABC system (periplasm), EC 3.6.3.17
   ATP [cytosol] + H2O [cytosol] + D-Glucose [periplasm] → ADP [cytosol] + D-Glucose [cytosol] + H+ [cytosol] + Phosphate [cytosol]
   Genes: WP_028024616.1 and WP_028024617.1 and WP_028024618.1 and WP_028025404.1

79. D-gluconate transport via proton symport, reversible (periplasm)
   D-Gluconate [periplasm] + H+ [periplasm] ⇌ D-Gluconate [cytosol] + H+ [cytosol]
   Genes: WP_028023776.1

80. D-glucose transport via PEP:Pyr PTS (periplasm)
   Phosphoenolpyruvate [cytosol] + D-Glucose [periplasm] → D-Glucose 6-phosphate [cytosol] + Pyruvate [cytosol]
   Genes: (WP_017009306.1 and WP_028024726.1) or (WP_017009306.1 and WP_028024170.1 and WP_028024726.1) or (WP_017009306.1 and WP_028021869.1 and WP_028024725.1 and WP_028024726.1) or (WP_017009306.1 and WP_028024170.1 and WP_028024725.1 and WP_028024726.1)

81. D-glucuronate transport via proton symport, reversible (periplasm)
   D-Glucuronate [periplasm] + H+ [periplasm] ⇌ D-Glucuronate [cytosol] + H+ [cytosol]

82. L-glutamate transport via ABC system (periplasm), EC 3.6.3.21
   ATP [cytosol] + H2O [cytosol] + L-Glutamate [periplasm] → ADP [cytosol] + L-Glutamate [cytosol] + H+ [cytosol] + Phosphate [cytosol]
   Genes: WP_028023284.1 and WP_028023285.1 and WP_028023286.1 and WP_028023287.1

83. 4-aminobutyrate/glutamate antiport (periplasm)
   4-Aminobutanoate [cytosol] + L-Glutamate [periplasm] ⇌ L-Glutamate [cytosol] + 4-Aminobutanoate [periplasm]
   Genes: WP_028022743.1

84. L-glutamate transport via proton symport, reversible (periplasm)
   L-Glutamate [periplasm] + H+ [periplasm] ⇌ L-Glutamate [cytosol] + H+ [cytosol]
   Genes: WP_028022873.1

85. Na+/glutamate symport (periplasm)
   L-Glutamate [periplasm] + Sodium [periplasm] → L-Glutamate [cytosol] + Sodium [cytosol]
   Genes: WP_028021665.1 or WP_028023361.1

86. Glycine betaine transport via ABC system (periplasm)
   ATP [cytosol] + H2O [cytosol] + Glycine betaine [periplasm] → ADP [cytosol] + Glycine betaine [cytosol] + H+ [cytosol] + Phosphate [cytosol]
   Genes: WP_028022373.1 and WP_028022374.1 and WP_028022375.1

87. Glycine betaine transport via proton symport (periplasm)
   Glycine betaine [periplasm] + H+ [periplasm] → Glycine betaine [cytosol] + H+ [cytosol]
   Genes: WP_051563728.1

88. Sn-Glycerol 2-phosphate transport via ABC system (periplasm)
   ATP [cytosol] + H2O [cytosol] + Glycerol 2-phosphate [periplasm] → ADP [cytosol] + Glycerol 2-phosphate [cytosol] + H+ [cytosol] + Phosphate [cytosol]

89. Glycolate transport via proton symport, reversible (periplasm)
   Glycolate [periplasm] + H+ [periplasm] ⇌ Glycolate [cytosol] + H+ [cytosol]

90. Glycerol transport via channel (periplasm)
   Glycerol [cytosol] ⇌ Glycerol [periplasm]
   Genes: none (spontaneous)

91. Glycine transport in via proton symport (periplasm)
   Glycine [periplasm] + H+ [periplasm] → Glycine [cytosol] + H+ [cytosol]
   Genes: WP_051563728.1

92. Glycine transport in via sodium symport (periplasm)
   Glycine [periplasm] + Sodium [periplasm] → Glycine [cytosol] + Sodium [cytosol]
   Genes: WP_028023873.1

93. Guanine transport in via proton symport (periplasm)
   Guanine [periplasm] + H+ [periplasm] → Guanine [cytosol] + H+ [cytosol]
   Genes: WP_028022733.1

94. Bicarbonate transport (Na/HCO3 cotransport periplasme)
   Sodium [periplasm] + Bicarbonate [periplasm] → Bicarbonate [cytosol] + Sodium [cytosol]
   Genes: WP_028023052.1

95. H2O transport via diffusion (periplasm)
   H2O [periplasm] ⇌ H2O [cytosol]
   Genes: WP_028025258.1 (can also be spontaneous)

96. H2s transport (periplasm)
   Hydrogen sulfide [cytosol] → Hydrogen sulfide [periplasm]
   Genes: none (spontaneous)

97. Hydrogen transport diffusion (periplasm)
   H2 [periplasm] ⇌ H2 [cytosol]
   Genes: none (spontaneous)

98. L-histidine transport via ABC system (periplasm), EC 3.6.3.21
   ATP [cytosol] + H2O [cytosol] + L-Histidine [periplasm] → ADP [cytosol] + H+ [cytosol] + L-Histidine [cytosol] + Phosphate [cytosol]
   Genes: WP_028023284.1 and WP_028023285.1 and WP_028023286.1 and WP_028023287.1

99. L-homoserineserine efflux via proton symport
   L-Homoserine [cytosol] + H+ [periplasm] → H+ [cytosol] + L-Homoserine [periplasm]
   Genes: WP_028021413.1 or WP_028025221.1

100. Hypoxanthine transport (periplasm)
   Hypoxanthine [periplasm] ⇌ Hypoxanthine [cytosol]

101. ICITt kt
   H+ [periplasm] + Isocitrate [periplasm] ⇌ H+ [cytosol] + Isocitrate [cytosol]

102. L-isoleucine transport via ABC system (periplasm)
   ATP [cytosol] + H2O [cytosol] + L-Isoleucine [periplasm] → ADP [cytosol] + H+ [cytosol] + L-Isoleucine [cytosol] + Phosphate [cytosol]
   Genes: WP_028023284.1 and WP_028023285.1 and WP_028023286.1 and WP_028023287.1

103. L-isoleucine reversible transport via proton symport (periplasm)
   H+ [periplasm] + L-Isoleucine [periplasm] ⇌ H+ [cytosol] + L-Isoleucine [cytosol]
   Genes: WP_028023868.1

104. Isethionate transport via ABC system (periplasm)
   ATP [cytosol] + H2O [cytosol] + Isethionic acid [periplasm] → ADP [cytosol] + H+ [cytosol] + Isethionic acid [cytosol] + Phosphate [cytosol]
   Genes: WP_028022168.1 and WP_028022169.1 and WP_028023463.1

105. KDO(2)-lipid IV A transport via ABC system (periplasm)
   ATP [cytosol] + H2O [cytosol] + KDO(2)-lipid IV(A) [cytosol] → ADP [cytosol] + H+ [cytosol] + Phosphate [cytosol] + KDO(2)-lipid IV(A) [periplasm]
   Genes: WP_028024079.1 or WP_028025164.1

106. L-alanyl-D-glutamate transport in via proton symport (periplasm)
   L-alanine-D-glutamate [periplasm] + H+ [periplasm] → L-alanine-D-glutamate [cytosol] + H+ [cytosol]
   Genes: WP_028025413.1

107. L-alanyl-L-glutamate transport in via proton symport (periplasm)
   L-alanine-L-glutamate [periplasm] + H+ [periplasm] → L-alanine-L-glutamate [cytosol] + H+ [cytosol]
   Genes: WP_028025413.1

108. L-leucine transport via ABC system (periplasm)
   ATP [cytosol] + H2O [cytosol] + L-Leucine [periplasm] → ADP [cytosol] + H+ [cytosol] + L-Leucine [cytosol] + Phosphate [cytosol]
   Genes: WP_028023284.1 and WP_028023285.1 and WP_028023286.1 and WP_028023287.1

109. L-leucine reversible transport via proton symport (periplasm)
   H+ [periplasm] + L-Leucine [periplasm] ⇌ H+ [cytosol] + L-Leucine [cytosol]
   Genes: WP_028023868.1

110. Malate transport via proton symport (3 H) (periplasm)
   3 H+ [periplasm] + L-Malate [periplasm] → 3 H+ [cytosol] + L-Malate [cytosol]
   Genes: WP_028024506.1 or WP_028025369.1

111. 2-O-alpha-mannosyl-D-glycerate transport via PEP:Pyr PTS (periplasm)
   Phosphoenolpyruvate [cytosol] + 2(alpha-D-Mannosyl)-D-glycerate [periplasm] → 2(alpha-D-Mannosyl-6-phosphate)-D-glycerate [cytosol] + Pyruvate [cytosol]
   Genes: (WP_028023222.1 and WP_028024725.1 and WP_028024726.1) or (WP_028024723.1 and WP_028024725.1 and WP_028024726.1)

112. Melibiose transport in via symport (periplasm)
   H+ [periplasm] + Melibiose [periplasm] → H+ [cytosol] + Melibiose [cytosol]
   Genes: WP_028022515.1 or WP_051563781.1

113. Methanol reversible transport via diffusion (periplasm)
   Methanol [periplasm] ⇌ Methanol [cytosol]
   Genes: none (spontaneous)

114. L-methionine transport via ABC system (periplasm)
   ATP [cytosol] + H2O [cytosol] + L-Methionine [periplasm] → ADP [cytosol] + H+ [cytosol] + L-Methionine [cytosol] + Phosphate [cytosol]
   Genes: (WP_028024549.1 and WP_028024550.1) or (WP_028024549.1 and WP_028024550.1 and WP_028024551.1) or (WP_028023284.1 and WP_028023285.1 and WP_028023286.1 and WP_028023287.1)

115. Mannitol transport via PEP:Pyr PTS (periplasm)
   Phosphoenolpyruvate [cytosol] + D-Mannitol [periplasm] → D-Mannitol 1-phosphate [cytosol] + Pyruvate [cytosol]
   Genes: (WP_028023956.1 and WP_028024726.1) or (WP_028023956.1 and WP_028024725.1 and WP_028024726.1)